Fluorobenzoate degradation in Erwinia tasmaniensis Et1/99
Subsystem of Path2Models BMID000000141554, a genome-scale metabolic model of Erwinia tasmaniensis Et1/99. It holds 2 reactions and 1 gene.
The model assigns no subsystems; reactions are grouped by the KEGG pathway of their KEGG reaction, so a group may be only a fragment of its pathway. Arrows are two-way because the pipeline did not curate directions.

1. 4-fluoromuconolactone lactonohydrolase, EC 3.1.1.45
   H2O + 4-Fluoromuconolactone <-> 2 H(+) + maleylacetate + fluoride  (intracellular)
   Genes: ETA_02320

2. 5-fluoromuconolactone lactonohydrolase, EC 3.1.1.45
   H2O + 5-Fluoromuconolactone <-> 2 H(+) + maleylacetate + fluoride  (intracellular)
   Genes: ETA_02320